UMP biosynthesis via salvage pathway in Metschnikowia pulcherrima

Class: Pyrimidine metabolism. Proteins placed by automatic annotation (unreviewed entries).

Sub-pathway: UMP from uridine
Step 1 of 1: uridine/cytidine kinase (EC 2.7.1.48). Genes: HF325_003333 (A0A8H7LC25)
  cytidine + ATP = CMP + ADP + H(+) [RHEA:24674]
  uridine + ATP = UMP + ADP + H(+) [RHEA:16825]
